Gluconeogenesis in Enteractinococcus coprophilus

Class: Carbohydrate biosynthesis. Proteins placed by automatic annotation (unreviewed entries).

Member: phosphoenolpyruvate carboxykinase (GTP) (EC 4.1.1.32). Genes: pckG (FB556_1939, A0A543AG07)
  oxaloacetate + GTP = phosphoenolpyruvate + GDP + CO2 [RHEA:10388]
Member: fructose-bisphosphatase (EC 3.1.3.11). Genes: FB556_1773 (A0A543AFG6)
  beta-D-fructose 1,6-bisphosphate + H2O = beta-D-fructose 6-phosphate + phosphate [RHEA:11064]
Member: pyruvate, water dikinase (EC 2.7.9.2). Genes: FB556_0569 (A0A543ANJ1)
  pyruvate + ATP + H2O = phosphoenolpyruvate + AMP + phosphate + 2 H(+) [RHEA:11364]
Member: triose-phosphate isomerase (EC 5.3.1.1). Genes: tpiA (FB556_1297, A0A543AJB3)
  D-glyceraldehyde 3-phosphate = dihydroxyacetone phosphate [RHEA:18585]
Member: pyruvate carboxylase (EC 6.4.1.1). Genes: FB556_1530 (A0A543AK14)
  hydrogencarbonate + pyruvate + ATP = oxaloacetate + ADP + phosphate + H(+) [RHEA:20844]
